Organism: Roseateles chitinivorans. Proteins placed by automatic annotation (unreviewed entries).

Sub-pathway: (S)-dihydroorotate from bicarbonate
Step 1 of 3: carbamoyl-phosphate synthase (glutamine-hydrolyzing) (EC 6.3.5.5); glutaminase (EC 3.5.1.2). Genes: carA (CS062_11585, A0A2G9C9H3)
  hydrogencarbonate + L-glutamine + 2 ATP + H2O = carbamoyl phosphate + L-glutamate + 2 ADP + phosphate + 2 H(+) [RHEA:18633]
  L-glutamine + H2O = L-glutamate + NH4(+) [RHEA:15889]
Step 1 of 3: carbamoyl-phosphate synthase (glutamine-hydrolyzing) (EC 6.3.5.5); carbamoyl-phosphate synthase (ammonia) (EC 6.3.4.16). Genes: carB (CS062_11580, A0A2G9C968)
  hydrogencarbonate + L-glutamine + 2 ATP + H2O = carbamoyl phosphate + L-glutamate + 2 ADP + phosphate + 2 H(+) [RHEA:18633]
  hydrogencarbonate + NH4(+) + 2 ATP = carbamoyl phosphate + 2 ADP + phosphate + 2 H(+) [RHEA:18029]
Step 2 of 3: aspartate carbamoyltransferase (EC 2.1.3.2). Genes: pyrB (CS062_00745, A0A2G9CFG3)
  carbamoyl phosphate + L-aspartate = N-carbamoyl-L-aspartate + phosphate + H(+) [RHEA:20013]
Step 3 of 3: dihydroorotase (EC 3.5.2.3). Genes: pyrC (CS062_00095, A0A2G9CFQ5)
  (S)-dihydroorotate + H2O = N-carbamoyl-L-aspartate + H(+) [RHEA:24296]

Sub-pathway: orotate from (S)-dihydroorotate (quinone route)
Step 1 of 1: dihydroorotate dehydrogenase (quinone) (EC 1.3.5.2). Genes: pyrD (CS062_01905, A0A2G9CEW8)
  (S)-dihydroorotate + a quinone = orotate + a quinol [RHEA:30187]

Sub-pathway: UMP from orotate
Step 1 of 2: orotate phosphoribosyltransferase (EC 2.4.2.10). Genes: pyrE (CS062_06775, A0A2G9CC40)
  orotidine 5'-phosphate + diphosphate = orotate + 5-phospho-alpha-D-ribose 1-diphosphate [RHEA:10380]
Step 2 of 2: orotidine-5'-phosphate decarboxylase (EC 4.1.1.23). Genes: pyrF (CS062_02580, A0A2G9CED1)
  orotidine 5'-phosphate + H(+) = UMP + CO2 [RHEA:11596]

Pathway: UMP biosynthesis via de novo pathway (pyrimidine metabolism) in Roseateles chitinivorans.
